External stimuli response > carbon dioxide > sensing and signalling > signal transducer kinase (CBC)
Solanum tuberosum, MapMan bin assignment (PLAZA 5.0)

Identifier: 26.2.1.4
Parent bin: External stimuli response > carbon dioxide > sensing and signalling

Genes assigned to this bin (3):
- LOC102592991 (serine/threonine-protein kinase HT1-like)
- LOC102603450 (serine/threonine-protein kinase STY8-like)
- PGSC0003DMG400026997
